# Cyanoamino acid metabolism - Paraburkholderia caribensis
KEGG pathway bcai00460
Organism: Paraburkholderia caribensis (Prokaryotes > Bacteria > Betaproteobacteria > Paraburkholderia)
Genes are placed on KEGG's reference pathway by orthology. The organism may not use every step.
Class: Metabolism > Metabolism of other amino acids

[Reactions]
  alpha-Aminopropiononitrile => Alanine. alpha-Aminopropiononitrile + 2 H2O <=> Alanine + Ammonia (R03542, EC 3.5.5.1). Catalysed by nitrilase: K788_0003234, K788_0001181.
  gamma-Amino-gamma-cyanobutanoate => Glutamate. gamma-Amino-gamma-cyanobutanoate + 2 H2O <=> Glutamate + Ammonia (R01887, EC 3.5.5.1). Catalysed by nitrilase: K788_0003234, K788_0001181.
  L-Asparagine => L-Aspartate. L-Asparagine + H2O <=> L-Aspartate + Ammonia (R00485, EC 3.5.1.1). Catalysed by L-asparaginase: K788_0002546; L-asparaginase / beta-aspartyl-peptidase: K788_0000813.
  3-Cyano-L-alanine => gamma-Glutamyl-beta-cyanoalanine. 3-Cyano-L-alanine + L-Glutamate <=> gamma-Glutamyl-beta-cyanoalanine + H2O (R03970, EC 2.3.2.2). Catalysed by gamma-glutamyltranspeptidase / glutathione hydrolase: K788_0000257, K788_0005000, K788_0005631, K788_0002975, K788_0000436.
  3-Aminopropiononitrile => gamma-Glutamyl-beta-aminopropiononitrile. 3-Aminopropiononitrile + L-Glutamate <=> gamma-Glutamyl-beta-aminopropiononitrile + H2O (R03971, EC 2.3.2.2). Catalysed by gamma-glutamyltranspeptidase / glutathione hydrolase: K788_0000257, K788_0005000, K788_0005631, K788_0002975, K788_0000436.
  Dhurrin => (S)-4-Hydroxymandelonitrile. Dhurrin + H2O <=> (S)-4-Hydroxymandelonitrile + beta-D-Glucose (R10035, EC 3.2.1.21). Catalysed by beta-glucosidase: K788_0002928.
  Glycine <=> L-Serine. 5,10-Methylenetetrahydrofolate + Glycine + H2O <=> Tetrahydrofolate + L-Serine (R00945, EC 2.1.2.1). Catalysed by glycine hydroxymethyltransferase: K788_0004914, K788_0002691, K788_0002714, K788_0007058, K788_0001573.
  Prunasin => Mandelonitrile. Prunasin + H2O <=> Mandelonitrile + D-Glucose (R02558, EC 3.2.1.21). Catalysed by beta-glucosidase: K788_0002928.
  Amygdalin => Prunasin. Prunasin + D-Glucose <=> Amygdalin + H2O (R02985, EC 3.2.1.21). Catalysed by beta-glucosidase: K788_0002928.
  Lotaustralin => (2R)-2-Hydroxy-2-methylbutanenitrile. Lotaustralin + H2O <=> (2R)-2-Hydroxy-2-methylbutanenitrile + beta-D-Glucose (R10039, EC 3.2.1.21). Catalysed by beta-glucosidase: K788_0002928.
  Linamarin => Acetone cyanohydrin. Linamarin + H2O <=> Acetone cyanohydrin + beta-D-Glucose (R10040, EC 3.2.1.21). Catalysed by beta-glucosidase: K788_0002928.
